Protoheme biosynthesis in Mucilaginibacter limnophilus

Class: Porphyrin-containing compound metabolism. Proteins placed by automatic annotation (unreviewed entries).

Sub-pathway: protoheme from protoporphyrin-IX
Step 1 of 1: protoporphyrin ferrochelatase (EC 4.98.1.1); coproporphyrin ferrochelatase (EC 4.99.1.9). Genes: hemH (EOD41_17975, A0A437MKR9)
  heme b + 2 H(+) = protoporphyrin IX + Fe(2+) [RHEA:22584]
  Fe-coproporphyrin III + 2 H(+) = coproporphyrin III + Fe(2+) [RHEA:49572]
